Protein lipoylation via exogenous pathway in Tetragenococcus halophilus subsp. halophilus

Class: Protein modification. Proteins placed by automatic annotation (unreviewed entries).

Sub-pathway: protein N(6)-(lipoyl)lysine from lipoate
Step 1 of 2: lipoate--protein ligase (EC 6.3.1.20). Genes: lplA (TEHN7118_1596, A0A2H6CAS3), lplA (TEHN7118_0964, A0A2H6CT41)
  L-lysyl-[lipoyl-carrier protein] + (R)-lipoate + ATP = N(6)-[(R)-lipoyl]-L-lysyl-[lipoyl-carrier protein] + AMP + diphosphate + H(+) [RHEA:49288]
